CTP biosynthesis via salvage pathway in Botrytis paeoniae

Class: Pyrimidine metabolism. Proteins placed by automatic annotation (unreviewed entries).

Sub-pathway: CTP from cytidine
Step 1 of 3: uridine/cytidine kinase (EC 2.7.1.48). Genes: BPAE_0287g00070 (A0A4Z1FAH9)
  uridine + ATP = UMP + ADP + H(+) [RHEA:16825]
  cytidine + ATP = CMP + ADP + H(+) [RHEA:24674]
